AMP biosynthesis via salvage pathway in Micromonospora auratinigra

Class: Purine metabolism. Proteins placed by automatic annotation (unreviewed entries).

Sub-pathway: AMP from ADP
Step 1 of 1: adenylate kinase (EC 2.7.4.3). Genes: adk (GA0070611_0140, A0A1A8Z055), adk (GA0070611_3847, A0A1A8ZVE6)
  AMP + ATP = 2 ADP [RHEA:12973]

Sub-pathway: AMP from adenine
Step 1 of 1: adenine phosphoribosyltransferase (EC 2.4.2.7). Genes: apt (GA0070611_0477, A0A1A8Z2T3)
  AMP + diphosphate = 5-phospho-alpha-D-ribose 1-diphosphate + adenine [RHEA:16609]
